Butanoate metabolism in unclassified Clostridiales 2 (metagenomic species pangenome msp_1288)
Subsystem of Gut microbiome atlas model msp_1288, a genome-scale metabolic model of unclassified Clostridiales 2 (metagenomic species pangenome msp_1288). It holds 6 reactions.
The model file names no subsystems; reactions are grouped by the subsystem or pathway that their identifiers have in BiGG, VMH, KEGG or MetaCyc, so a group may be only a fragment of its pathway.

1. butyraldehyde:NAD+ oxidoreductase (CoA-acetylating), EC 1.2.1.10, 1.2.1.57
   NAD + CoA + Butanal → NADH + H+ + Butyryl-CoA  (cytosol)

2. Butanoyl-CoA:orthophosphate butanoyltransferase, EC 2.3.1.19
   Phosphate + H+ + Butyryl-CoA ⇌ CoA + Butanoylphosphate  (cytosol)

3. 4-Hydroxybutanoate:NAD+ oxidoreductase, EC 1.1.1.61
   NADH + H+ + 4-Oxobutanoate → NAD + 4-Hydroxybutanoate  (cytosol)

4. (R,R)-Butane-2,3-diol:NAD+ oxidoreductase, EC 1.1.1.4
   NAD + BDOH ⇌ NADH + H+ + ACTN  (cytosol)

5. (S,S)-Butane-2,3-diol:NAD+ oxidoreductase, EC 1.1.1.76
   NADH + H+ + ACTN → NAD + (S,S)-2,3-Butanediol  (cytosol)

6. 3-Butyn-1-al:NAD+ oxidoreductase, EC 1.2.1.3
   H2O + NAD + 3-Butyn-1-al → NADH + 2 H+ + 3-Butynoate  (cytosol)